A KEGG organism pathway
Organism: Loa loa (eye worm) (Eukaryotes > Animals > other Ecdysozoa > Nematodes)
Derived from the reference map by orthology, which does not show that the pathway is active here.

Interactions and regulation (reference wiring, genes placed by orthology)
Key: -> activation, -| inhibition, => induced expression, =| repressed expression, --- binding, -+- dissociation, ..> indirect effect, -/- lost interaction, ... state change.
LOAG_07740 [PORCN] -> LOAG_04554 [WNT2] group (LOAG_04554 [WNT2], LOAG_01678 [WNT4], LOAG_11262 [WNT4], LOAG_06706 [WNT5], LOAG_04557 [WNT7], LOAG_04188 [WNT11], LOAG_10399 [WNT16])
LOAG_04554 [WNT2] group -> LOAG_02770 [FZD5_8]/LOAG_07931 [FZD1_7]/LOAG_17537 [FZD9_10]; LOAG_02628 [LRP5_6]
LOAG_02628 [LRP5_6] --- LOAG_02770 [FZD5_8]/LOAG_07931 [FZD1_7]/LOAG_17537 [FZD9_10]
LOAG_02770 [FZD5_8]/LOAG_07931 [FZD1_7]/LOAG_17537 [FZD9_10] ..> LOAG_01543 [DVL]/LOAG_16931 [DVL]
LOAG_01543 [DVL]/LOAG_16931 [DVL] -| LOAG_08206 [GSK3B]/LOAG_09639 [GSK3B]
LOAG_01543 [DVL]/LOAG_16931 [DVL] --- LOAG_03081 [CSNK2A]/LOAG_02447 [CSNK2B]/LOAG_14120 [CSNK2B]
LOAG_08206 [GSK3B]/LOAG_09639 [GSK3B] -| LOAG_04140 [CTNNB1]/LOAG_16713 [CTNNB1] (phosphorylation)
LOAG_04140 [CTNNB1]/LOAG_16713 [CTNNB1] -> LOAG_17858 [TCF7L2]
LOAG_17858 [TCF7L2] => LOAG_16739 [JUN]
LOAG_01461 [SFRP5] -| LOAG_04554 [WNT2] group; LOAG_02770 [FZD5_8]/LOAG_07931 [FZD1_7]/LOAG_17537 [FZD9_10]
LOAG_18601 [PKA] --- LOAG_09666 [PSEN1]/LOAG_17037 [PSEN1]
LOAG_18601 [PKA] -| LOAG_08206 [GSK3B]/LOAG_09639 [GSK3B]
LOAG_18601 [PKA] phosphorylates LOAG_04140 [CTNNB1]/LOAG_16713 [CTNNB1]
LOAG_09666 [PSEN1]/LOAG_17037 [PSEN1] -> LOAG_04140 [CTNNB1]/LOAG_16713 [CTNNB1]
LOAG_01274 [CSNK1A]/LOAG_01275 [CSNK1A] --- LOAG_02197 [AXIN1]/LOAG_09731 [AXIN1]; LOAG_04140 [CTNNB1]/LOAG_16713 [CTNNB1]
LOAG_02197 [AXIN1]/LOAG_09731 [AXIN1] --- LOAG_05803 [CSNK1E]; LOAG_01543 [DVL]/LOAG_16931 [DVL]; LOAG_08206 [GSK3B]/LOAG_09639 [GSK3B]; LOAG_04140 [CTNNB1]/LOAG_16713 [CTNNB1]
LOAG_01331 [LZTS2] -| LOAG_04140 [CTNNB1]/LOAG_16713 [CTNNB1]
LOAG_02503 [MAP3K7] phosphorylates LOAG_18800 [NLK]
LOAG_18800 [NLK] -| LOAG_17858 [TCF7L2] (phosphorylation)
LOAG_18815 [SIRT1] -| LOAG_04140 [CTNNB1]/LOAG_16713 [CTNNB1]
LOAG_02114 [RUVBL1] --- LOAG_17858 [TCF7L2]; LOAG_04140 [CTNNB1]/LOAG_16713 [CTNNB1]
LOAG_05337 [SMAD4]/LOAG_08923 [SMAD4] -> LOAG_17858 [TCF7L2]
LOAG_18068 [EP300] --- LOAG_17858 [TCF7L2]
LOAG_07717 [TP53] ..> LOAG_09726 [SIAH1]
LOAG_09726 [SIAH1] --- LOAG_11664 [CACYBP]; LOAG_04140 [CTNNB1]/LOAG_16713 [CTNNB1]
LOAG_11664 [CACYBP] --- LOAG_02338 [SKP1]/LOAG_17244 [SKP1]
LOAG_02338 [SKP1]/LOAG_17244 [SKP1] --- LOAG_03965 [TBL1]
LOAG_03965 [TBL1] ubiquitinates LOAG_04140 [CTNNB1]/LOAG_16713 [CTNNB1]
LOAG_03465 [FBXW1_11] ubiquitinates LOAG_04140 [CTNNB1]/LOAG_16713 [CTNNB1]
LOAG_03465 [FBXW1_11] --- LOAG_02338 [SKP1]/LOAG_17244 [SKP1]
LOAG_17339 [CTBP] -| LOAG_17858 [TCF7L2]
LOAG_18061 [GRO] -| LOAG_17858 [TCF7L2]
LOAG_17192 [CTNND2] -| LOAG_17858 [TCF7L2]
LOAG_00098 [RHOA]/LOAG_03537 [RHOA]/LOAG_03538 [RHOA] ..> LOAG_11693 [JNK]/LOAG_17611 [JNK]
LOAG_00098 [RHOA]/LOAG_03537 [RHOA]/LOAG_03538 [RHOA] -+- LOAG_18539 [DAAM]
LOAG_18539 [DAAM] --- LOAG_01543 [DVL]/LOAG_16931 [DVL]
LOAG_01543 [DVL]/LOAG_16931 [DVL] ..> LOAG_03639 [RAC1]/LOAG_06394 [RAC1]
LOAG_01543 [DVL]/LOAG_16931 [DVL] --- LOAG_03616 [VANGL]; LOAG_18687 [PRICKLE]
LOAG_18687 [PRICKLE] --- LOAG_03616 [VANGL]
LOAG_03639 [RAC1]/LOAG_06394 [RAC1] -> LOAG_11693 [JNK]/LOAG_17611 [JNK]
LOAG_04188 [WNT11] -> LOAG_02770 [FZD5_8]/LOAG_07931 [FZD1_7]/LOAG_17537 [FZD9_10]
LOAG_02770 [FZD5_8]/LOAG_07931 [FZD1_7]/LOAG_17537 [FZD9_10] --- LOAG_17215 [ROR2]; LOAG_02040 [RYK]
LOAG_06706 [WNT5] -> LOAG_02770 [FZD5_8]/LOAG_07931 [FZD1_7]/LOAG_17537 [FZD9_10]
LOAG_02770 [FZD5_8]/LOAG_07931 [FZD1_7]/LOAG_17537 [FZD9_10] ..> LOAG_03717 [PLCB]/LOAG_16338 [PLCB]/LOAG_16339 [PLCB]
LOAG_03717 [PLCB]/LOAG_16338 [PLCB]/LOAG_16339 [PLCB] is linked to LOAG_16912 [CAMK2] and LOAG_17712 [PPP3C]/LOAG_03379 [PPP3R] via Calcium cation

Genes
LOAG_00098: Ras-like GTP-binding protein rhoA [K04513]
LOAG_01274: CK1/CK1/CK1-A protein kinase [K08957; EC 2.7.11.1]
LOAG_01275: CK1/CK1/CK1-A protein kinase [K08957; EC 2.7.11.1]
LOAG_01331: hypothetical protein [K26471]
LOAG_01461: sfrp2 [K02222]
LOAG_01543: DIX domain-containing protein [K02353]
LOAG_01678: wnt-4 protein [K00408]
LOAG_02040: TK/RYK protein kinase [K05128; EC 2.7.10.1]
LOAG_02114: pontin [K04499; EC 5.6.2.4]
LOAG_02197: hypothetical protein [K02157]
LOAG_02338: S-phase kinase-associated protein 1 [K03094]
LOAG_02447: casein kinase II subunit beta [K03115]
LOAG_02503: TKL/MLK/TAK1 protein kinase [K04427; EC 2.7.11.25]
LOAG_02628: low-density lipoprotein receptor repeat class [K03068]
LOAG_02770: frizzled/Smoothened family membrane region containing protein [K02375]
LOAG_03081: CMGC/CK2 protein kinase [K03097; EC 2.7.11.1]
LOAG_03239: E3 ubiquitin-protein ligase RBX1 [K03868; EC 2.3.2.32]
LOAG_03379: calcineurin subunit [K06268]
LOAG_03465: hypothetical protein [K03362]
LOAG_03537: Ras-like GTP-binding protein rhoA [K04513]
LOAG_03538: Ras-like GTP-binding protein rhoA [K04513]
LOAG_03616: VANG-1 protein [K04510]
LOAG_03639: small GTPase [K04392]
LOAG_03717: hypothetical protein [K05858; EC 3.1.4.11]
LOAG_03965: TBL1X protein [K04508]
LOAG_04140: hypothetical protein [K02105]
LOAG_04188: hypothetical protein [K01384]
LOAG_04554: hypothetical protein [K00182]
LOAG_04557: hypothetical protein [K00572]
LOAG_05120: hypothetical protein [K02306]
LOAG_05337: MH1 domain-containing protein [K04501]
LOAG_05803: CK1/CK1/CK1-D protein kinase [K08960; EC 2.7.11.1]
LOAG_06394: Ras-like C3 botulinum toxin substrate 1 [K04392]
LOAG_06706: CWN-2 protein [K00444]
LOAG_07582: MH2 domain-containing protein [K23605]
LOAG_07717: hypothetical protein [K04451]
LOAG_07740: MBOAT family protein [K00181; EC 2.3.1.250]
LOAG_07931: frizzled/Smoothened family membrane region containing protein [K02432]
LOAG_08206: CMGC/GSK protein kinase [K03083; EC 2.7.11.26]
LOAG_08923: MH2 domain-containing protein [K04501]
LOAG_09639: CMGC/GSK protein kinase [K03083; EC 2.7.11.26]
LOAG_09666: presenilin spe-4 [K04505; EC 3.4.23.-]
LOAG_09726: hypothetical protein [K04506; EC 2.3.2.27]
LOAG_09731: hypothetical protein [K02157]
LOAG_10399: hypothetical protein [K01558]
LOAG_11262: Wnt2 protein [K00408]
LOAG_11664: hypothetical protein [K04507]
LOAG_11693: CMGC/MAPK/JNK protein kinase [K04440; EC 2.7.11.24]
LOAG_14120: casein kinase II [K03115]
LOAG_16338: phospholipase [K05858; EC 3.1.4.11]
LOAG_16339: egg laying defective protein 8 [K05858; EC 3.1.4.11]
LOAG_16713: CBR-HMP-2 protein [K02105]
LOAG_16739: hypothetical protein [K04448]
LOAG_16912: CAMK/CAMK2 protein kinase [K04515; EC 2.7.11.17]
LOAG_16931: domain found in Dishevelled [K02353]
LOAG_17037: presenilin [K04505; EC 3.4.23.-]
LOAG_17192: fibronectin type III domain-containing protein [K23491]
LOAG_17215: TK/ROR protein kinase [K05123; EC 2.7.10.1]
LOAG_17244: hypothetical protein [K03094]
LOAG_17339: CBR-CTBP-1 protein [K04496; EC 1.1.1.428]
LOAG_17537: frizzled receptor [K02842]
LOAG_17611: CMGC/MAPK/JNK protein kinase [K04440; EC 2.7.11.24]
LOAG_17712: serine/threonine-protein phosphatase 2B catalytic subunit 3 [K04348; EC 3.1.3.16]
LOAG_17858: pangolin [K04491]
LOAG_18061: groucho/TLE N-terminal Q-rich domain-containing protein [K04497]
LOAG_18068: TAZ zinc finger family protein [K04498; EC 2.3.1.48]
LOAG_18539: CBR-FHOD-2 protein [K04512]
LOAG_18601: AGC/PKA protein kinase [K04345; EC 2.7.11.11]
LOAG_18687: hypothetical protein [K04511]
LOAG_18800: CMGC/MAPK/NMO protein kinase [K04468; EC 2.7.11.24]
LOAG_18815: Sirt1 protein [K11411; EC 2.3.1.286]

Compounds on the reference map, across all species
Calcium cation

The pathway described above: Wnt signaling pathway - Loa loa (eye worm)
KEGG pathway loa04310
Class: Environmental Information Processing > Signal transduction

Wnt proteins are secreted morphogens that are required for basic developmental processes, such as cell-fate specification, progenitor-cell proliferation and the control of asymmetric cell division, in many different species and organs. There are at least three different Wnt pathways: the canonical pathway, the planar cell polarity (PCP) pathway and the Wnt/Ca2+ pathway. In the canonical Wnt pathway, the major effect of Wnt ligand binding to its receptor is the stabilization of cytoplasmic beta-catenin through inhibition of the bea-catenin degradation complex. Beta-catenin is then free to enter the nucleus and activate Wnt-regulated genes through its interaction with TCF (T-cell factor) family transcription factors and concomitant recruitment of coactivators. Planar cell polarity (PCP) signaling leads to the activation of the small GTPases RHOA (RAS homologue gene-family member A) and RAC1, which activate the stress kinase JNK (Jun N-terminal kinase) and ROCK (RHO-associated coiled-coil-containing protein kinase 1) and leads to remodelling of the cytoskeleton and changes in cell adhesion and motility. WNT-Ca2+ signalling is mediated through G proteins and phospholipases and leads to transient increases in cytoplasmic free calcium that subsequently activate the kinase PKC (protein kinase C) and CAMKII (calcium calmodulin mediated kinase II) and the phosphatase calcineurin.

Related pathways
Ubiquitin mediated proteolysis; TGF-beta signaling pathway
